LPS lipid A biosynthesis in Virgibacillus profundi

Class: Bacterial outer membrane biogenesis. Proteins placed by automatic annotation (unreviewed entries).

Member: UDP-N-acetylglucosamine diphosphorylase (EC 2.7.7.23); glucosamine-1-phosphate N-acetyltransferase (EC 2.3.1.157). Genes: glmU (CIL05_16645, A0A2A2IAF5)
  N-acetyl-alpha-D-glucosamine 1-phosphate + UTP + H(+) = UDP-N-acetyl-alpha-D-glucosamine + diphosphate [RHEA:13509]
  alpha-D-glucosamine 1-phosphate + acetyl-CoA = N-acetyl-alpha-D-glucosamine 1-phosphate + CoA + H(+) [RHEA:13725]
